Organism: Mus musculus (translated from human by orthology)
Modification: ubiquitination

Substrates and sites (the sources may list a subunit or partner of the modifying enzyme):
1. Crtc2: Lys213 [SIGNOR; PMID 17805301]

Enzyme: Ddb1
Protein name: DNA damage-binding protein 1